Gut microbiome atlas model msp_1400: Pyruvate metabolism
Organism: unclassified Catabacter (metagenomic species pangenome msp_1400)
5 reactions.
The model file names no subsystems; reactions are grouped by the subsystem or pathway that their identifiers have in BiGG, VMH, KEGG or MetaCyc, so a group may be only a fragment of its pathway.

1. ATP:pyruvate,orthophosphate phosphotransferase, EC 2.7.9.1
   PPi + AMP + Phosphoenolpyruvate → ATP + Phosphate + Pyruvate + H+  (cytosol)

2. (S)-Malate:NADP+ oxidoreductase(oxaloacetate-decarboxylating), EC 1.1.1.38, 1.1.1.39, 1.1.1.40, 4.1.1.3
   NAD + L-Malate ⇌ NADH + CO2 + Pyruvate  (cytosol)

3. (S)-Malate:NADP+ oxidoreductase(oxaloacetate-decarboxylating), EC 1.1.1.38, 1.1.1.39, 1.1.1.40, 4.1.1.3
   NADP + L-Malate ⇌ NADPH + CO2 + Pyruvate  (cytosol)

4. Oxaloacetate carboxy-lyase, EC 4.1.1.3
   Oxaloacetate + H+ → CO2 + Pyruvate  (cytosol)

5. (R)-Lactaldehyde:NAD+ oxidoreductase, EC 1.1.1.78, 1.1.1.79, 1.1.1.21
   NADH + H+ + 2-Oxopropanal → NAD + D-Lactaldehyde  (cytosol)